L-leucine biosynthesis in Filimonas lacunae

Class: Amino-acid biosynthesis. Proteins placed by automatic annotation (unreviewed entries).

Sub-pathway: L-leucine from 3-methyl-2-oxobutanoate
Step 2 of 4: 3-isopropylmalate dehydratase (EC 4.2.1.33). Genes: leuC (SAMN05421788_114101, A0A173MLJ3), SAMN05421788_114103 (A0A173MM12)
  (2R,3S)-3-isopropylmalate = (2S)-2-isopropylmalate [RHEA:32287]
Step 3 of 4: 3-isopropylmalate dehydrogenase (EC 1.1.1.85). Genes: leuB (SAMN05421788_114105, A0A173MM22)
  (2R,3S)-3-isopropylmalate + NAD(+) = 4-methyl-2-oxopentanoate + CO2 + NADH [RHEA:32271]
Step 4 of 4: branched-chain-amino-acid transaminase (EC 2.6.1.42). Genes: SAMN05421788_104125 (A0A173M9F1)
  L-isoleucine + 2-oxoglutarate = (S)-3-methyl-2-oxopentanoate + L-glutamate [RHEA:24801]
  L-valine + 2-oxoglutarate = 3-methyl-2-oxobutanoate + L-glutamate [RHEA:24813]
  L-leucine + 2-oxoglutarate = 4-methyl-2-oxopentanoate + L-glutamate [RHEA:18321]
